# JRKL
Organism: Homo sapiens
Evidence: text mining, prediction, high-throughput screens or automatic expansion of pathway diagrams; not curated as such by hand
Identifier: Q9Y4A0
Protein name: Jerky protein homolog-like

Text-mined or predicted regulation:
- Transcription factors without a cited paper, each regulates transcription of JRKL: AR [HOCOMOCO, PAZAR, DoRothEA confidence C]; CEBPA, CTCF, E2F4, EGR1, FOS, FOXA1, GATA2, PRDM14, STAT1, TAL1, TFAP2C, TP53 [PAZAR, DoRothEA confidence D]; SNAPC4 [ReMap, DoRothEA confidence D]

Intercellular roles and location: intracellular